Pathway: Ether lipid metabolism - Klebsiella terrigena
KEGG pathway rtg00565
Organism: Klebsiella terrigena (Prokaryotes > Bacteria > Enterobacteria > Klebsiella)
The steps and any description are KEGG's general ones. This genome's genes are matched to them by orthology.
Class: Metabolism > Lipid metabolism

Reactions:
  O-1-Alk-1-enyl-2-acyl-sn-glycero-3-phosphoethanolamine => 1-(1-Alkenyl)-sn-glycero-3-phosphoethanolamine. O-1-Alk-1-enyl-2-acyl-sn-glycero-3-phosphoethanolamine + H2O <=> 1-(1-Alkenyl)-sn-glycero-3-phosphoethanolamine + Carboxylate (R07379, EC 3.1.1.4). Catalysed by phospholipase A1/A2: pldA (NCTC13098_07000).
  1-Radyl-2-acyl-sn-glycero-3-phosphocholine => 1-Organyl-2-lyso-sn-glycero-3-phosphocholine. 1-Radyl-2-acyl-sn-glycero-3-phosphocholine + H2O <=> 1-Organyl-2-lyso-sn-glycero-3-phosphocholine + Carboxylate (R07387, EC 3.1.1.4). Catalysed by phospholipase A1/A2: pldA.
